Organism: Mycobacterium ostraviense. Proteins placed by automatic annotation (unreviewed entries).

Sub-pathway: menaquinol from 1,4-dihydroxy-2-naphthoate
Step 1 of 2: 1,4-dihydroxy-2-naphthoate polyprenyltransferase (EC 2.5.1.74). Genes: menA (A4G28_16765, A0A163VA65)
  an all-trans-polyprenyl diphosphate + 1,4-dihydroxy-2-naphthoate + H(+) = a 2-demethylmenaquinol + CO2 + diphosphate [RHEA:26478]
Step 2 of 2: demethylmenaquinone methyltransferase (EC 2.1.1.163). Genes: menG (A4G28_17295, A0A164EKX0)
  a 2-demethylmenaquinol + S-adenosyl-L-methionine = a menaquinol + S-adenosyl-L-homocysteine + H(+) [RHEA:42640]

Not placed at a step:
Member: o-succinylbenzoate synthase (EC 4.2.1.113). Genes: menC (A4G28_16665, A0A163V6Q2)
  (1R,6R)-6-hydroxy-2-succinyl-cyclohexa-2,4-diene-1-carboxylate = 2-succinylbenzoate + H2O [RHEA:10196]
Member: 2-succinyl-5-enolpyruvyl-6-hydroxy-3-cyclohexene-1-carboxylic-acid synthase (EC 2.2.1.9). Genes: menD (A4G28_16655, A0A163V6M9)
  isochorismate + 2-oxoglutarate + H(+) = 5-enolpyruvoyl-6-hydroxy-2-succinyl-cyclohex-3-ene-1-carboxylate + CO2 [RHEA:25593]
Member: 1,4-dihydroxy-2-naphthoyl-CoA synthase (EC 4.1.3.36). Genes: menB (A4G28_16685, A0A163V6T4)
  2-succinylbenzoyl-CoA + H(+) = 1,4-dihydroxy-2-naphthoyl-CoA + H2O [RHEA:26562]

Pathway: menaquinone biosynthesis (quinol/quinone metabolism) in Mycobacterium ostraviense.
